Cytoskeleton organisation > microtubular network > microtubule Tubulin heterodimer formation > Augmin gamma-Tubulin Ring Complex recruiting complex > component AUG3
Brassica rapa, MapMan bin assignment (PLAZA 5.0)

Identifier: 20.1.2.2.3
Parent bin: Cytoskeleton organisation > microtubular network > microtubule Tubulin heterodimer formation > Augmin gamma-Tubulin Ring Complex recruiting complex

Genes assigned to this bin (1):
- BraA06t26827Z
